Homologous recombination - Peptostreptococcus anaerobius
KEGG pathway panb03440
Organism: Peptostreptococcus anaerobius (Prokaryotes > Bacteria > Clostridia > Peptostreptococcus)
Genes are placed on KEGG's reference pathway by orthology. The organism may not use every step.
Only part of this genome's gene assignments is listed here.
Class: Genetic Information Processing > Replication and repair

[Genes]
pnp (M1L67_04910): polyribonucleotide nucleotidyltransferase [K00962; EC 2.7.7.8]
ruvC (M1L67_05860): crossover junction endodeoxyribonuclease RuvC [K01159; EC 3.1.21.10]
dnaB (M1L67_09765): replicative DNA helicase [K02314; EC 5.6.2.3]
dnaG (M1L67_04415): DNA primase [K02316; EC 2.7.7.101]
polA (M1L67_02910): DNA polymerase I [K02335; EC 2.7.7.7]
dnaN (M1L67_00010): DNA polymerase III subunit beta [K02338; EC 2.7.7.7]
dnaX (M1L67_00200): DNA polymerase III subunit gamma/tau [K02343; EC 2.7.7.7]
ssb (M1L67_09895): single-strand DNA-binding protein [K03111]
sbcD (M1L67_02760): DNA repair protein SbcD/Mre11 [K03547]
recA (M1L67_03730): recombination protein RecA [K03553]
recX (M1L67_06155): regulatory protein [K03565]
recO (M1L67_03660): DNA repair protein RecO (recombination protein O) [K03584]
recN (M1L67_05210): DNA repair protein RecN (Recombination protein N) [K03631]
recG (M1L67_03060): ATP-dependent DNA helicase RecG [K03655; EC 5.6.2.4]
priA (M1L67_02975): primosomal protein N' (replication factor Y) (superfamily II helicase) [K04066; EC 5.6.2.4]
recJ (M1L67_05575): single-stranded-DNA-specific exonuclease [K07462; EC 3.1.-.-]
